Organism: Selaginella moellendorffii. PlantSEED functional roles with their genes and reactions; genes were assigned by protein similarity to curated Arabidopsis enzymes.

Acetyl-CoA acetyltransferase (EC 2.3.1.9)
  genes: 447769, 141785, 234869, 146037, 100946
  2 Acetyl-CoA <=> CoA + Acetoacetyl-CoA
Hydroxymethylglutaryl-CoA synthase (EC 2.3.3.10)
  genes: 179152, 121372
  H2O + Acetyl-CoA + Acetoacetyl-CoA => CoA + H+ + HMG-CoA
Hydroxymethylglutaryl-CoA reductase (EC 1.1.1.34)
  genes: 177513
  2 NADP + CoA + Mevalonic acid <=> 2 NADPH + 2 H+ + HMG-CoA
Mevalonate kinase (EC 2.7.1.36)
  genes: 85880, 418055
  ATP + Mevalonic acid <=> ADP + H+ + 5-phosphomevalonate
Phosphomevalonate kinase (EC 2.7.4.2)
  genes: 84252
  ATP + H+ + 5-phosphomevalonate <=> ADP + 5-diphosphomevalonate
Diphosphomevalonate decarboxylase (EC 4.1.1.33)
  genes: 268244
  ATP + 5-diphosphomevalonate => ADP + Phosphate + CO2 + H+ + Isopentenyldiphosphate
Isopentenyl-diphosphate delta-isomerase (EC 5.3.3.2)
  genes: 139849
  Isopentenyldiphosphate <=> DMAPP

PlantSEED subsystem: Isoprenoid biosynthesis, mevalonate branch.
Class: Cofactors
MetaCyc pathways covered: mevalonate pathway I